Protoporphyrin-IX biosynthesis in Beijerinckia indica subsp. indica ATCC 9039

Class: Porphyrin-containing compound metabolism. Proteins placed by automatic annotation (unreviewed entries).

Sub-pathway: 5-aminolevulinate from glycine
Step 1 of 1: 5-aminolevulinate synthase (EC 2.3.1.37). Genes: Bind_3210 (B2ID05)
  succinyl-CoA + glycine + H(+) = 5-aminolevulinate + CO2 + CoA [RHEA:12921]

Sub-pathway: coproporphyrinogen-III from 5-aminolevulinate
Step 1 of 4: porphobilinogen synthase (EC 4.2.1.24). Genes: Bind_1208 (B2IJ90)
  2 5-aminolevulinate = porphobilinogen + 2 H2O + H(+) [RHEA:24064]
Step 2 of 4: hydroxymethylbilane synthase (EC 2.5.1.61). Genes: hemC (Bind_0007, B2IAW6)
  4 porphobilinogen + H2O = hydroxymethylbilane + 4 NH4(+) [RHEA:13185]
Step 4 of 4: uroporphyrinogen decarboxylase (EC 4.1.1.37). Genes: hemE (Bind_3569, B2IG52)
  uroporphyrinogen III + 4 H(+) = coproporphyrinogen III + 4 CO2 [RHEA:19865]

Sub-pathway: protoporphyrinogen-IX from coproporphyrinogen-III (O2 route)
Step 1 of 1: coproporphyrinogen oxidase (EC 1.3.3.3). Genes: hemF (Bind_0060, B2IB19)
  coproporphyrinogen III + O2 + 2 H(+) = protoporphyrinogen IX + 2 CO2 + 2 H2O [RHEA:18257]

Sub-pathway: protoporphyrin-IX from protoporphyrinogen-IX
Step 1 of 1. Genes: Bind_1890 (B2IEB6), Bind_3568 (B2IG51)
  protoporphyrinogen IX + 3 A = protoporphyrin IX + 3 AH2 [RHEA:62000]
